GDP-alpha-D-mannose biosynthesis in Yamadazyma tenuis ATCC 10573

Class: Nucleotide-sugar biosynthesis. Proteins placed by automatic annotation (unreviewed entries).

Sub-pathway: alpha-D-mannose 1-phosphate from D-fructose 6-phosphate
Step 1 of 2: mannose-6-phosphate isomerase (EC 5.3.1.8). Genes: CANTEDRAFT_115983 (G3BEX1)
  D-mannose 6-phosphate = D-fructose 6-phosphate [RHEA:12356]
Step 2 of 2: phosphomannomutase (EC 5.4.2.8). Genes: CANTEDRAFT_116795 (G3BFS6)
  alpha-D-mannose 1-phosphate = D-mannose 6-phosphate [RHEA:11140]

Sub-pathway: GDP-alpha-D-mannose from alpha-D-mannose 1-phosphate (GTP route)
Step 1 of 1: mannose-1-phosphate guanylyltransferase (EC 2.7.7.13). Genes: CANTEDRAFT_99828 (G3BDU9)
  alpha-D-mannose 1-phosphate + GTP + H(+) = GDP-alpha-D-mannose + diphosphate [RHEA:15229]
